One subsystem of Gut microbiome atlas model msp_1065, a genome-scale metabolic model of unclassified Veillonellaceae (metagenomic species pangenome msp_1065): 3 reactions.
The model file names no subsystems; reactions are grouped by the subsystem or pathway that their identifiers have in BiGG, VMH, KEGG or MetaCyc, so a group may be only a fragment of its pathway.

1. D-threo-2,4-diaminopentanoate:NADP+ oxidoreductase(phosphorylating), EC 1.2.1.12, 1.4.1.12
   H2O + NADP + 2,4-Diaminopentanoate <=> NADPH + NH3 + H+ + 2-Amino-4-oxopentanoate  (cytosol)

2. D-Ornithine:2-oxoglutarate aminotransferase, EC 2.6.1.21
   D-Ornithine + 2-Oxo acid <=> H+ + 2-Oxo-5-aminovalerate + D-Amino acid  (cytosol)

3. D-Arginine:2-oxoglutarate aminotransferase, EC 2.6.1.21
   D-Arginine + 2-Oxo acid <=> H+ + 2-Oxo-5-guanidinopentanoate + D-Amino acid  (cytosol)

Subsystem: D-Arginine and D-ornithine metabolism